Organism: Manihot esculenta
Source: MapMan bin assignment (MapMan store resource 540)

Genes assigned to this bin (2):
- LOC110602224 (65-kDa microtubule-associated protein 1-like)
- LOC110612315 (65-kDa microtubule-associated protein 1)

MapMan bin: Cell division > cytokinesis > phragmoplast microtubule organization > microtubule-associated protein (MAP65-2)
Identifier: 13.4.3.6
Parent bin: Cell division > cytokinesis > phragmoplast microtubule organization
